Fat digestion and absorption - Cercocebus atys (sooty mangabey)
KEGG pathway caty04975
Organism: Cercocebus atys (sooty mangabey) (Eukaryotes > Animals > Mammals > Primates)
The steps and any description are KEGG's general ones. This genome's genes are matched to them by orthology.
Class: Organismal Systems > Digestive system

## Interactions and regulation (reference wiring, genes placed by orthology)
- FABP2 binds Fatty acid.
- FABP1 binds Fatty acid.

## Genes
- ACAT2 (105581323): acetyl-CoA acetyltransferase, cytosolic isoform X1 [K00626; EC 2.3.1.9]
- ACAT1 (105588733): acetyl-CoA acetyltransferase, mitochondrial [K00626; EC 2.3.1.9]
- PLA2G12A (105571426): group XIIA secretory phospholipase A2 [K01047; EC 3.1.1.4]
- PLA2G10 (105572203): group 10 secretory phospholipase A2 [K01047; EC 3.1.1.4]
- PLA2G3 (105575741): group 3 secretory phospholipase A2 [K01047; EC 3.1.1.4]
- PLA2G1B (105590935): phospholipase A2 [K01047; EC 3.1.1.4]
- PLA2G2C (105595050): putative inactive group IIC secretory phospholipase A2 [K01047; EC 3.1.1.4]
- PLA2G5 (105595052): calcium-dependent phospholipase A2 isoform X1 [K01047; EC 3.1.1.4]
- PLA2G2D (105595053): group IID secretory phospholipase A2 [K01047; EC 3.1.1.4]
- PLA2G2F (105595054): group IIF secretory phospholipase A2 isoform X1 [K01047; EC 3.1.1.4]
- PLA2G2A (105595055): phospholipase A2, membrane associated [K01047; EC 3.1.1.4]
- PLA2G2E (105595056): group IIE secretory phospholipase A2 [K01047; EC 3.1.1.4]
- PLA2G12B (105597315): group XIIB secretory phospholipase A2-like protein isoform X1 [K01047; EC 3.1.1.4]
- PLPP2 (105591665): lipid phosphate phosphohydrolase 2 isoform X1 [K01080; EC 3.1.3.4, 3.1.3.113, 3.1.3.114, 3.1.3.115]
- PLPP3 (105595985): lipid phosphate phosphohydrolase 3 [K01080; EC 3.1.3.4, 3.1.3.113, 3.1.3.114, 3.1.3.115]
- PLPP1 (105597707): lipid phosphate phosphohydrolase 1 isoform X1 [K01080; EC 3.1.3.4, 3.1.3.113, 3.1.3.114, 3.1.3.115]
- ABCA1 (105600323): ATP-binding cassette, subfamily A (ABC1), member 1 [K05641]
- ABCG5 (105597080): ATP-binding cassette sub-family G member 5 isoform X1 [K05683]
- 105590576: ATP-binding cassette, subfamily G (WHITE), member 8 (sterolin 2) [K05684]
- ABCG8 (105597078): ATP-binding cassette sub-family G member 8 isoform X1 [K05684]
- CD36 (105583209): platelet glycoprotein 4 [K06259]
- SLC27A4 (105576228): solute carrier family 27 (fatty acid transporter), member 1/4 [K08745; EC 6.2.1.-]
- SLC27A1 (105601671): solute carrier family 27 (fatty acid transporter), member 1/4 [K08745; EC 6.2.1.-]
- FABP1 (105598840): fatty acid-binding protein 1, liver [K08750]
- FABP2 (105571495): fatty acid-binding protein 2, intestinal [K08751]
- APOA1 (105582447): apolipoprotein A-I [K08757]
- APOA4 (105582443): apolipoprotein A-IV [K08760]
- DGAT1 (105581243): diacylglycerol O-acyltransferase 1 [K11155; EC 2.3.1.20, 2.3.1.75, 2.3.1.76]
- DGAT2 (105578724): diacylglycerol O-acyltransferase 2 [K11160; EC 2.3.1.20, 2.3.1.75]
- CEL (105594175): bile salt-activated lipase isoform X1 [K12298; EC 3.1.1.3, 3.1.1.13]
- AGPAT1 (105574094): 1-acyl-sn-glycerol-3-phosphate acyltransferase alpha isoform X1 [K13509; EC 2.3.1.51]
- AGPAT2 (105580577): LOW QUALITY PROTEIN: 1-acyl-sn-glycerol-3-phosphate acyltransferase beta [K13509; EC 2.3.1.51]
- SCARB1 (105591023): scavenger receptor class B member 1 isoform X1 [K13885]
- PNLIP (105578048): LOW QUALITY PROTEIN: pancreatic triacylglycerol lipase [K14073; EC 3.1.1.3]
- PNLIPRP1 (105577937): inactive pancreatic lipase-related protein 1 [K14074; EC 3.1.1.3]
- PNLIPRP2 (105577938): pancreatic lipase-related protein 2 [K14075; EC 3.1.1.3]
- LIPF (105587165): gastric triacylglycerol lipase isoform X1 [K14452; EC 3.1.1.3]
- GOT2 (105587672): aspartate aminotransferase, mitochondrial [K14455; EC 2.6.1.1]
- MOGAT3 (105593410): 2-acylglycerol O-acyltransferase 3 [K14456; EC 2.3.1.20, 2.3.1.22]
- MOGAT2 (105578722): 2-acylglycerol O-acyltransferase 2 isoform X1 [K14457; EC 2.3.1.22]
- CLPS (105592778): colipase [K14460]
- NPC1L1 (105596906): Niemann-Pick C1-like protein 1 [K14461]
- APOB (105578652): apolipoprotein B [K14462]
- MTTP (105571356): microsomal triglyceride transfer protein large subunit [K14463]
